Organism: Haloferax volcanii DS2. Proteins placed by automatic annotation (unreviewed entries).

Sub-pathway: L-tryptophan from chorismate
Step 1 of 5: anthranilate synthase (EC 4.1.3.27). Genes: pabB (HVO_0710, D4GT63)
  chorismate + L-glutamine = anthranilate + pyruvate + L-glutamate + H(+) [RHEA:21732]

Not placed at a step:
Member: isochorismate synthase (EC 5.4.4.2). Genes: menF (HVO_1470, D4GYA2)
  chorismate = isochorismate [RHEA:18985]

Pathway: L-tryptophan biosynthesis (amino-acid biosynthesis) in Haloferax volcanii DS2.
